Organism: Cucumis sativus
Source: CucumberCyc enzyme list, placed on PMN pathways by enzyme name (computationally predicted pathway/genome database)

Reaction steps:
1. (2E,6E)-farnesyl diphosphate + 4 3-methylbut-3-en-1-yl diphosphate => all-trans-heptaprenyl diphosphate + 4 diphosphate (EC 2.5.1.30)
   enzyme: heptaprenyl diphosphate synthase, encoded by Cucsa.139210, Cucsa.248280, Cucsa.273850

Genes (3): Cucsa.139210, Cucsa.248280, Cucsa.273850

This is the pathway heptaprenyl diphosphate biosynthesis

Identifier: PWY-5807
Pathway class: All-trans Polyprenyl Diphosphate Biosynthesis
Linked pathways: (2E,6E)-farnesyl diphosphate -> trans, trans-farnesyl diphosphate biosynthesis
Evidence in the reference record: computational

Summary (from the reference record of this pathway):
In this pathway multiple units of isopentenyl diphosphate (IPP) undergo a series of polymerizations to form a polyisoprenoid chain.

The sequential addition of isoprenyl units to (2E,6E)-farnesyl diphosphate is performed by polyprenyl diphosphate synthase enzymes such as the Escherichia coli enzyme octaprenyl diphosphate synthase.

Additional isoprenoid units are added to a maximal length that is determined by the specific enzyme. Most organisms generate polyprenyl chains of predominantly one length. Once completed, the polyprenyl chain is incorporated into other molecules, such as quinones. The enzyme that attaches the polyprenyl chain to the quinone precursor molecule does not have a preference towards a particular length. Thus, the length of the polyprenyl chain in the mature quinone molecule is determined by the predominant polyprenyl diphosphate synthase enzyme of the organism.

In most organisms there is one type of a predominant quinone, with a specific polyprenyl chain length. However, most organisms also have minor amounts of quinones with a different polyprenyl chain length.

Organisms whose main quinone contains a chain of 7 isoprenyl units include some Gram-negative bacteria (for example, the gliding bacterium Flexibacter elegans and the phototroph Allochromatium vinosum strain D), but mostly Gram-positive bacteria, such as many members of the Bacillus, Staphylococcus and Listeria genera. For a review detailing the polyprenyl chain length in different bacteria, see [PMID 7022156].
